Photosynthesis > photophosphorylation > photosystem I > LHC-I complex > component LHCa5
Eucalyptus grandis, MapMan bin assignment (PLAZA 5.0)

Identifier: 1.1.4.1.5
Parent bin: Photosynthesis > photophosphorylation > photosystem I > LHC-I complex

Genes assigned to this bin (1):
- LOC104447896 (photosystem I chlorophyll a/b-binding protein 5, chloroplastic)
